Organism: Mus musculus (translated from human by orthology)
Evidence: text mining, prediction, high-throughput screens or automatic expansion of pathway diagrams; not curated as such by hand

Text-mined or predicted regulation:
Transcription factors without a cited paper, each regulates transcription of [this gene product]: Ctcf [PAZAR, DoRothEA confidence D]

Target: Pcdhga5
Identifier: Q91XY3